Protein lipoylation via exogenous pathway in Cohnella pontilimi

Class: Protein modification. Proteins placed by automatic annotation (unreviewed entries).

Sub-pathway: protein N(6)-(lipoyl)lysine from lipoate
Step 1 of 2: lipoate--protein ligase (EC 6.3.1.20). Genes: E5161_03825 (A0A4U0FHL1)
  L-lysyl-[lipoyl-carrier protein] + (R)-lipoate + ATP = N(6)-[(R)-lipoyl]-L-lysyl-[lipoyl-carrier protein] + AMP + diphosphate + H(+) [RHEA:49288]
